One subsystem of EMBL GEMs Legionella steelei IMVS3376, a genome-scale metabolic model of Legionella steelei IMVS3376: 22 reactions and 6 genes.
The model file names no subsystems; reactions are grouped by the subsystem or pathway that their identifiers have in BiGG, VMH, KEGG or MetaCyc, so a group may be only a fragment of its pathway.

1. 3,4DHBZt2
   3,4-Dihydroxybenzoate [extracellular space] ⇌ 3,4-Dihydroxybenzoate [periplasm]
   Genes: WP_058511434.1

2. 4-hydroxybenzaldehyde transport via diffusion (extracellular to periplasm)
   4-Hydroxybenzaldehyde [extracellular space] ⇌ 4-Hydroxybenzaldehyde [periplasm]
   Genes: WP_058512343.1

3. 4-Hydroxybenzoate transport (extracellular)
   4-Hydroxybenzoate [extracellular space] ⇌ 4-Hydroxybenzoate [periplasm]
   Genes: WP_058512343.1

4. Arsenate transporter (extracellular to periplasm)
   Arsenate [extracellular space] ⇌ Arsenate [periplasm]
   Genes: WP_058512343.1

5. Benzaldehyde transport via diffusion (Extra-organism to periplasm)
   Benzaldehyde [periplasm] ⇌ Benzaldehyde [extracellular space]
   Genes: WP_058512343.1

6. Benzoate transport via diffusion (extracellular to periplasm)
   Benzoate [extracellular space] ⇌ Benzoate [periplasm]
   Genes: WP_058512343.1

7. Fatty acid (dodecanoate) transport via facilitated irreversible diffusion (extracellular to periplasm)
   Dodecanoate (n-C12:0) [extracellular space] → Dodecanoate (n-C12:0) [periplasm]
   Genes: WP_058511091.1

8. Guanine transport via diffusion (extracellular to periplasm)
   Guanine [extracellular space] ⇌ Guanine [periplasm]
   Genes: WP_058512343.1

9. Hexadecanoate transport via facilitated irreversible diffusion (extracellular to periplasm)
   Hexadecanoate (n-C16:0) [extracellular space] → Hexadecanoate (n-C16:0) [periplasm]
   Genes: WP_058511091.1

10. Hexadecenoate transport via facilitated irreversible diffusion (extracellular to periplasm)
   Hexadecenoate (n-C16:1) [extracellular space] → Hexadecenoate (n-C16:1) [periplasm]
   Genes: WP_058511091.1

11. 4-hydroxyphenylacetate transport via diffusion (extracellular to periplasm)
   4-Hydroxyphenylacetate [extracellular space] ⇌ 4-Hydroxyphenylacetate [periplasm]

12. KDO(2)-lipid IV A transport via vector (periplasm to extracellular)
   KDO(2)-lipid IV(A) [periplasm] → KDO(2)-lipid IV(A) [extracellular space]

13. Octadecanoate transport via facilitated irreversible diffusion (extracellular to periplasm)
   Octadecanoate (n-C18:0) [extracellular space] → Octadecanoate (n-C18:0) [periplasm]
   Genes: WP_058511091.1

14. Octadecenoate (n-C18:1) transport via facilitated irreversible diffusion (extracellular to periplasm)
   Octadecenoate (n-C18:1) [extracellular space] → Octadecenoate (n-C18:1) [periplasm]
   Genes: WP_058511091.1

15. Oxalate:Formate antiporter (extracellular to periplasm)
   Oxalate [extracellular space] ⇌ Oxalate [periplasm]
   Genes: WP_058512343.1

16. Toluene  outer membrane porin transport
   Toluene [extracellular space] ⇌ Toluene [periplasm]
   Genes: WP_058512343.1

17. Tetradecanoate transport via facilitated irreversible diffusion (extracellular to periplasm)
   Tetradecanoate (n-C14:0) [extracellular space] → Tetradecanoate (n-C14:0) [periplasm]
   Genes: WP_058511091.1

18. Tetradecenoate transport via facilitated irreversible diffusion (extracellular to periplasm)
   Tetradecenoate (n-C14:1) [extracellular space] → Tetradecenoate (n-C14:1) [periplasm]
   Genes: WP_058511091.1

19. Novobiocin transport via diffusion (extracellular to periplasm)
   Novobiocin [extracellular space] ⇌ Novobiocin [periplasm]
   Genes: none (spontaneous)

20. Novobiocin transport via TolC system
   H+ [periplasm] + Novobiocin [periplasm] → H+ [cytosol] + Novobiocin [extracellular space]
   Genes: WP_058511379.1 and WP_058511734.1 and WP_058512116.1

21. Rifampin transport via diffusion (extracellular to periplasm)
   Rifampin [extracellular space] ⇌ Rifampin [periplasm]
   Genes: none (spontaneous)

22. Rifampin transport via TolC system
   H+ [periplasm] + Rifampin [periplasm] → H+ [cytosol] + Rifampin [extracellular space]
   Genes: WP_058511379.1 and WP_058511734.1 and WP_058512116.1

Subsystem: Transport, Outer Membrane